Pathway: Lysine degradation - Burkholderia lata
KEGG pathway bur00310
Organism: Burkholderia lata (Prokaryotes > Bacteria > Betaproteobacteria > Burkholderia)
Derived from the reference map by orthology, which does not show that the pathway is active here.
Class: Metabolism > Amino acid metabolism

Reactions:
  5-Oxopentanoate <=> Glutarate. 5-Oxopentanoate + NAD+ + H2O <=> Glutarate + NADH + H+ (R02401, EC 1.2.1.20). Catalysed by succinate-semialdehyde dehydrogenase / glutarate-semialdehyde dehydrogenase: Bcep18194_C6772, Bcep18194_B2827, Bcep18194_B1600, Bcep18194_B0279.
  Glutarate => Glutaryl-CoA. Glutarate + Succinyl-CoA <=> Glutaryl-CoA + Succinate (R13035, EC 2.8.3.-). Catalysed by glutaryl-CoA transferase: Bcep18194_A4552, Bcep18194_C7130.
  Glutaryl-CoA => Crotonoyl-CoA. Glutaryl-CoA + Electron-transferring flavoprotein <=> Crotonoyl-CoA + Reduced electron-transferring flavoprotein + CO2 (R02488, EC 1.3.8.6). Catalysed by glutaryl-CoA dehydrogenase: Bcep18194_B1396, Bcep18194_A3906.
  Crotonoyl-CoA => (S)-3-Hydroxybutanoyl-CoA. (S)-3-Hydroxybutanoyl-CoA <=> Crotonoyl-CoA + H2O (R03026, EC 4.2.1.17). Catalysed by enoyl-CoA hydratase: Bcep18194_A3631; 3-hydroxyacyl-CoA dehydrogenase / enoyl-CoA hydratase / 3-hydroxybutyryl-CoA epimerase: Bcep18194_C7186.
  (S)-3-Hydroxybutanoyl-CoA <=> Acetoacetyl-CoA. (S)-3-Hydroxybutanoyl-CoA + NAD+ <=> Acetoacetyl-CoA + NADH + H+ (R01975, EC 1.1.1.35). Catalysed by 3-hydroxyacyl-CoA dehydrogenase / enoyl-CoA hydratase / 3-hydroxybutyryl-CoA epimerase: Bcep18194_C7186.
  Acetoacetyl-CoA => Acetyl-CoA. 2 Acetyl-CoA <=> CoA + Acetoacetyl-CoA (R00238, EC 2.3.1.9). Catalysed by acetyl-CoA C-acetyltransferase: Bcep18194_C7185, Bcep18194_C6652, Bcep18194_C6874, Bcep18194_C7332, Bcep18194_C7151, Bcep18194_B1439, Bcep18194_A6102, Bcep18194_A5080, Bcep18194_A5091, Bcep18194_A5205, Bcep18194_C7559, Bcep18194_B3098, Bcep18194_B1445.
  L-Lysine <=> D-Lysine (R00460, EC 5.1.1.10). Catalysed by amino-acid racemase: Bcep18194_A5449.
  D-Lysine <=> 6-Amino-2-oxohexanoate (R13034). Catalysed by D-lysine oxidase: Bcep18194_B0064, Bcep18194_A3940, Bcep18194_B0629.
  Delta1-Piperideine-2-carboxylate => L-Pipecolate. L-Pipecolate + NADP+ <=> Delta1-Piperideine-2-carboxylate + NADPH + H+ (R02203, EC 1.5.1.1, 1.5.1.21). Catalysed by delta1-piperideine-2-carboxylate reductase: Bcep18194_B1898; 1-piperideine-2-carboxylate/1-pyrroline-2-carboxylate reductase [NAD(P)H]: Bcep18194_B1663.
  L-2-Aminoadipate 6-semialdehyde <=> L-2-Aminoadipate (R13037). Catalysed by L-aminoadipate-semialdehyde dehydrogenase: Bcep18194_B0380.
  (R)-2-Hydroxyglutarate <=> 2-Oxoglutarate (R13036, EC 1.1.-.-). Catalysed by (R)-2-hydroxyglutarate dehydrogenase: Bcep18194_C7704.
  [Dihydrolipoyllysine-residue succinyltransferase] S-glutaryldihydrolipoyllysine => Glutaryl-CoA. Glutaryl-CoA + Enzyme N6-(dihydrolipoyl)lysine <=> CoA + [Dihydrolipoyllysine-residue succinyltransferase] S-glutaryldihydrolipoyllysine (R02571, EC 2.3.1.61). Catalysed by 2-oxoglutarate dehydrogenase E2 component (dihydrolipoamide succinyltransferase): Bcep18194_A4650.
  Enzyme N6-(dihydrolipoyl)lysine => Enzyme N6-(lipoyl)lysine. Enzyme N6-(dihydrolipoyl)lysine + NAD+ <=> Enzyme N6-(lipoyl)lysine + NADH + H+ (R07618, EC 1.8.1.4). Catalysed by dihydrolipoyl dehydrogenase: Bcep18194_A5441, Bcep18194_A4651, Bcep18194_A4363.
  5-Aminopentanal => 5-Aminopentanoate. 5-Aminopentanal + NAD+ + H2O <=> 5-Aminopentanoate + NADH + H+ (R12215, EC 1.2.1.19). Catalysed by aminobutyraldehyde dehydrogenase: Bcep18194_C7700.
  D-Lysine <=> 6-Amino-2-oxohexanoate. D-Lysine + 2-Oxo acid <=> 6-Amino-2-oxohexanoate + D-Amino acid (R02851, EC 2.6.1.21). Catalysed by D-alanine transaminase: Bcep18194_A6235.
  Delta1-Piperideine-2-carboxylate => L-Pipecolate. L-Pipecolate + NAD+ <=> Delta1-Piperideine-2-carboxylate + NADH + H+ (R02201, EC 1.5.1.1). Catalysed by 1-piperideine-2-carboxylate/1-pyrroline-2-carboxylate reductase [NAD(P)H]: Bcep18194_B1663.
  4-Trimethylammoniobutanal => 4-Trimethylammoniobutanoate. 4-Trimethylammoniobutanal + NAD+ + H2O <=> 4-Trimethylammoniobutanoate + NADH + H+ (R03283, EC 1.2.1.3). Catalysed by aldehyde dehydrogenase (NAD+): Bcep18194_C7342, Bcep18194_A5745, Bcep18194_C7305, Bcep18194_A5054, Bcep18194_B1170, Bcep18194_C7278, Bcep18194_C7485, Bcep18194_C6785, Bcep18194_C7546.
  4-Trimethylammoniobutanoate => Carnitine. 4-Trimethylammoniobutanoate + 2-Oxoglutarate + Oxygen <=> Carnitine + Succinate + CO2 (R02397, EC 1.14.11.1). Catalysed by gamma-butyrobetaine dioxygenase: Bcep18194_B0616.
